A KEGG organism pathway
Organism: Psychrobacillus psychrodurans (Prokaryotes > Bacteria > Bacilli > Psychrobacillus)
Derived from the reference map by orthology, which does not show that the pathway is active here.

Reactions
* 1D-myo-Inositol 3-phosphate => myo-Inositol. 1D-myo-Inositol 3-phosphate + H2O <=> myo-Inositol + Orthophosphate (R01187, EC 3.1.3.25). Catalysed by myo-inositol-1(or 4)-monophosphatase: ACQCPR_05775.
* Inositol 1-phosphate => myo-Inositol. Inositol 1-phosphate + H2O <=> myo-Inositol + Orthophosphate (R01185, EC 3.1.3.25). Catalysed by myo-inositol-1(or 4)-monophosphatase: ACQCPR_05775.
* Glycerone phosphate => D-Glyceraldehyde 3-phosphate. D-Glyceraldehyde 3-phosphate <=> Glycerone phosphate (R01015, EC 5.3.1.1). Catalysed by triosephosphate isomerase (TIM): tpiA (ACQCPR_14340).
* myo-Inositol 4-phosphate => myo-Inositol. myo-Inositol 4-phosphate + H2O <=> myo-Inositol + Orthophosphate (R01186, EC 3.1.3.25). Catalysed by myo-inositol-1(or 4)-monophosphatase: ACQCPR_05775.

Name of this pathway: Inositol phosphate metabolism - Psychrobacillus psychrodurans
KEGG pathway ppsn00562
Class: Metabolism > Carbohydrate metabolism
